5-phospho-alpha-D-ribose 1-diphosphate biosynthesis in Planotetraspora mira

Class: Metabolic intermediate biosynthesis. Proteins placed by automatic annotation (unreviewed entries).

Sub-pathway: 5-phospho-alpha-D-ribose 1-diphosphate from D-ribose 5-phosphate (route I)
Step 1 of 1: ribose-phosphate diphosphokinase (EC 2.7.6.1). Genes: prs (Pmi06nite_33250, A0A8J3XAV8)
  D-ribose 5-phosphate + ATP = 5-phospho-alpha-D-ribose 1-diphosphate + AMP + H(+) [RHEA:15609]
